Pathway: Lipopolysaccharide biosynthesis - Stenotrophomonas aracearum
KEGG pathway sarc00540
Organism: Stenotrophomonas aracearum (Prokaryotes > Bacteria > other Gammaproteobacteria > Stenotrophomonas)
Derived from the reference map by orthology, which does not show that the pathway is active here.
Only part of this genome's gene assignments is listed here.
Class: Metabolism > Glycan biosynthesis and metabolism

Lipopolysaccharide (LPS) is the major component of the outer membrane of Gram-negative bacteria consisting of three domains: a hydrophobic anchor called lipid A, a non-repeating core oligosaccharide (OS) and a repetitive glycan polymer called O-antigen or O-polysaccharide (O-PS). The enzymes for the biosynthesis of lipid A are well conserved among Gram-negative bacterial species. The core OS connecting lipid A with O-antigen is divided into inner and outer parts. Five core types, K-12 and R1-R4, are identified in Escherichia coli, with the common inner part composed of Kdo (ketodeoxyoctulosonic acid) and Hep (heptose) residues and the outer part made of various sugar residues. O-antigen is the most variable part used for serotyping of pathogenic Escherichia coli, where about 170 types are known. All three domains are involved in toxicity, pathogenicity, antimicrobial resistance and other activities.

## KDO2-lipid A biosynthesis, Raetz pathway, LpxL-LpxM type (module M00060, partly present)
Step 1: UDP-N-acetyl-alpha-D-glucosamine => UDP-3-O-(3-hydroxytetradecanoyl)-N-acetylglucosamine. (3R)-3-Hydroxytetradecanoyl-[acyl-carrier protein] + UDP-N-acetyl-alpha-D-glucosamine <=> Acyl-carrier protein + UDP-3-O-(3-hydroxytetradecanoyl)-N-acetylglucosamine (R04567, EC 2.3.1.129). Catalysed by UDP-N-acetylglucosamine acyltransferase: lpxA (PDM28_06365).
Step 2: UDP-3-O-(3-hydroxytetradecanoyl)-N-acetylglucosamine => UDP-3-O-(3-hydroxytetradecanoyl)-D-glucosamine. UDP-3-O-(3-hydroxytetradecanoyl)-N-acetylglucosamine + H2O <=> UDP-3-O-(3-hydroxytetradecanoyl)-D-glucosamine + Acetate (R04587, EC 3.5.1.108). Catalysed by UDP-3-O-[3-hydroxymyristoyl] N-acetylglucosamine deacetylase: lpxC (PDM28_03390).
Step 3: UDP-3-O-(3-hydroxytetradecanoyl)-D-glucosamine => UDP-2,3-bis(3-hydroxytetradecanoyl)glucosamine. UDP-3-O-(3-hydroxytetradecanoyl)-D-glucosamine + (3R)-3-Hydroxytetradecanoyl-[acyl-carrier protein] <=> UDP-2,3-bis(3-hydroxytetradecanoyl)glucosamine + Acyl-carrier protein (R04550, EC 2.3.1.191). Catalysed by UDP-3-O-[3-hydroxymyristoyl] glucosamine N-acyltransferase: lpxD (PDM28_06375).
Step 4: UDP-2,3-bis(3-hydroxytetradecanoyl)glucosamine => Lipid X. UDP-2,3-bis(3-hydroxytetradecanoyl)glucosamine + H2O <=> UMP + Lipid X (R04549, EC 3.6.1.54). Catalysed by UDP-2,3-diacylglucosamine hydrolase: lpxH (PDM28_04275).
Step 5: UDP-2,3-bis(3-hydroxytetradecanoyl)glucosamine + Lipid X => Lipid A disaccharide. UDP-2,3-bis(3-hydroxytetradecanoyl)glucosamine + Lipid X <=> UDP + Lipid A disaccharide (R04606, EC 2.4.1.182). Catalysed by lipid-A-disaccharide synthase: lpxB (PDM28_06360).
Step 6: Lipid A disaccharide => 2,3,2'3'-Tetrakis(3-hydroxytetradecanoyl)-D-glucosaminyl-1,6-beta-D-glucosamine 1,4'-bisphosphate. ATP + Lipid A disaccharide <=> ADP + 2,3,2'3'-Tetrakis(3-hydroxytetradecanoyl)-D-glucosaminyl-1,6-beta-D-glucosamine 1,4'-bisphosphate (R04657, EC 2.7.1.130). Catalysed by tetraacyldisaccharide 4'-kinase: lpxK (PDM28_07040).
Step 7: 2,3,2'3'-Tetrakis(3-hydroxytetradecanoyl)-D-glucosaminyl-1,6-beta-D-glucosamine 1,4'-bisphosphate => 3-Deoxy-D-manno-octulosonyl-lipid IV(A). 2,3,2'3'-Tetrakis(3-hydroxytetradecanoyl)-D-glucosaminyl-1,6-beta-D-glucosamine 1,4'-bisphosphate + CMP-3-deoxy-D-manno-octulosonate <=> 3-Deoxy-D-manno-octulosonyl-lipid IV(A) + CMP (R04658, EC 2.4.99.12). Catalysed by 3-deoxy-D-manno-octulosonic-acid transferase: waaA (PDM28_15640).
Step 8: 3-Deoxy-D-manno-octulosonyl-lipid IV(A) => KDO2-lipid IVA. 3-Deoxy-D-manno-octulosonyl-lipid IV(A) + CMP-3-deoxy-D-manno-octulosonate <=> KDO2-lipid IVA + CMP (R05074, EC 2.4.99.13). Catalysed by 3-deoxy-D-manno-octulosonic-acid transferase: waaA.
Step 9: KDO2-lipid IVA => Lauroyl-KDO2-lipid IV(A). Reaction R05146.
Step 10: Lauroyl-KDO2-lipid IV(A) => KDO2-lipid A. Reaction R05075.

## Further reactions
  3-Deoxy-D-manno-octulosonyl-lipid IV(A) => 4-O-Phospho-alpha-Kdo-(2->6)-lipid IVA. 3-Deoxy-D-manno-octulosonyl-lipid IV(A) + ATP <=> 4-O-Phospho-alpha-Kdo-(2->6)-lipid IVA + ADP (R09767, EC 2.7.1.166). Catalysed by 3-deoxy-D-manno-octulosonic acid kinase: PDM28_04465.
  3-Deoxy-D-manno-octulosonyl-lipid IV(A) + CMP-3-deoxy-D-manno-octulosonate <=> Di[3-deoxy-D-manno-octulosonyl]-lipid IV(A) + CMP (R06285, EC 2.4.99.13). Catalysed by 3-deoxy-D-manno-octulosonic-acid transferase: waaA.
